Organism: Asparagus officinalis
Source: MapMan bin assignment (PLAZA 5.0)

Biosynthesis (8):
evm.TU.AsparagusV1_01.2970.V1.1 evm.TU.AsparagusV1_06.1804.V1.1 evm.TU.AsparagusV1_06.1119.V1.1 evm.TU.AsparagusV1_03.980.V1.1 evm.TU.AsparagusV1_03.448.V1.1 evm.TU.AsparagusV1_07.3681.V1.1 evm.TU.AsparagusV1_05.1680.V1.1 evm.TU.AsparagusV1_06.92.V1.1

Perception and signalling (14):
evm.TU.AsparagusV1_01.2290.V1.1, evm.TU.AsparagusV1_01.246.V1.1, evm.TU.AsparagusV1_01.3129.V1.1, evm.TU.AsparagusV1_02.1891.V1.1, evm.TU.AsparagusV1_03.3033.V1.1, evm.TU.AsparagusV1_05.318.V1.1, evm.TU.AsparagusV1_06.1070.V1.1, evm.TU.AsparagusV1_06.345.V1.1, evm.TU.AsparagusV1_07.148.V1.1, evm.TU.AsparagusV1_07.1826.V1.1, evm.TU.AsparagusV1_08.536.V1.1, evm.TU.AsparagusV1_10.59.V1.1, evm.TU.AsparagusV1_Unassigned.414.V1.1, evm.TU.AsparagusV1_Unassigned.415.V1.1

Conjugation and degradation (4):
evm.TU.AsparagusV1_04.2291.V1.1 evm.TU.AsparagusV1_06.1805.V1.1 evm.TU.AsparagusV1_08.59.V1.1 evm.TU.AsparagusV1_10.264.V1.1

MapMan bin: Phytohormone action > abscisic acid
Identifier: 11.1
Parent bin: Phytohormone action
Child terms with annotated genes: Phytohormone action > abscisic acid > biosynthesis (8); Phytohormone action > abscisic acid > perception and signalling (14); Phytohormone action > abscisic acid > conjugation and degradation (4)
